UDP-alpha-D-glucuronate biosynthesis in Herpetosiphon aurantiacus DSM 785

Class: Nucleotide-sugar biosynthesis. Proteins placed by automatic annotation (unreviewed entries).

Sub-pathway: UDP-alpha-D-glucuronate from UDP-alpha-D-glucose
Step 1 of 1: UDP-glucose 6-dehydrogenase (EC 1.1.1.22). Genes: Haur_3139 (A9B5Y3)
  UDP-alpha-D-glucose + 2 NAD(+) + H2O = UDP-alpha-D-glucuronate + 2 NADH + 3 H(+) [RHEA:23596]
